L-lysine biosynthesis via DAP pathway in Kitasatospora setae KM-6054

Class: Amino-acid biosynthesis. Proteins placed by automatic annotation (unreviewed entries).

Sub-pathway: (S)-tetrahydrodipicolinate from L-aspartate
Step 1 of 4: aspartate kinase (EC 2.7.2.4). Genes: ask (KSE_36640, E4NE37)
  L-aspartate + ATP = 4-phospho-L-aspartate + ADP [RHEA:23776]
Step 2 of 4: aspartate-semialdehyde dehydrogenase (EC 1.2.1.11). Genes: asd (KSE_20800, E4N9M2)
  L-aspartate 4-semialdehyde + phosphate + NADP(+) = 4-phospho-L-aspartate + NADPH + H(+) [RHEA:24284]
Step 3 of 4: 4-hydroxy-tetrahydrodipicolinate synthase (EC 4.3.3.7). Genes: dapA1 (KSE_53340, E4NHX9)
  L-aspartate 4-semialdehyde + pyruvate = (2S,4S)-4-hydroxy-2,3,4,5-tetrahydrodipicolinate + H2O + H(+) [RHEA:34171]
Step 4 of 4: 4-hydroxy-tetrahydrodipicolinate reductase (EC 1.17.1.8). Genes: dapB (KSE_53310, E4NHX6)
  (S)-2,3,4,5-tetrahydrodipicolinate + NAD(+) + H2O = (2S,4S)-4-hydroxy-2,3,4,5-tetrahydrodipicolinate + NADH + H(+) [RHEA:35323]
  (S)-2,3,4,5-tetrahydrodipicolinate + NADP(+) + H2O = (2S,4S)-4-hydroxy-2,3,4,5-tetrahydrodipicolinate + NADPH + H(+) [RHEA:35331]

Sub-pathway: LL-2,6-diaminopimelate from (S)-tetrahydrodipicolinate (succinylase route)
Step 1 of 3: 2,3,4,5-tetrahydropyridine-2,6-dicarboxylate N-succinyltransferase (EC 2.3.1.117). Genes: dapD (KSE_26510, E4NB82)
  (S)-2,3,4,5-tetrahydrodipicolinate + succinyl-CoA + H2O = (S)-2-succinylamino-6-oxoheptanedioate + CoA [RHEA:17325]

Sub-pathway: DL-2,6-diaminopimelate from LL-2,6-diaminopimelate
Step 1 of 1: diaminopimelate epimerase (EC 5.1.1.7). Genes: dapF2 (KSE_32600, E4NCY8), dapF3 (KSE_32630, E4NCZ1), dapF1 (KSE_53750, E4NI20)
  (2S,6S)-2,6-diaminopimelate = meso-2,6-diaminopimelate [RHEA:15393]

Sub-pathway: L-lysine from DL-2,6-diaminopimelate
Step 1 of 1: diaminopimelate decarboxylase (EC 4.1.1.20). Genes: lysA2 (KSE_12280, E4N780), lysA1 (KSE_49990, E4NGZ7)
  meso-2,6-diaminopimelate + H(+) = L-lysine + CO2 [RHEA:15101]
